Pathway: Alanine, aspartate and glutamate metabolism - Candidatus Nitrospira allomarina
KEGG pathway nall00250
Organism: Candidatus Nitrospira allomarina (Prokaryotes > Bacteria > Nitrospirota > Nitrospira)
Derived from the reference map by orthology, which does not show that the pathway is active here.
Class: Metabolism > Amino acid metabolism

Reactions
  L-Glutamate <=> Ammonia + 2-Oxoglutarate. L-Glutamate + NAD+ + H2O <=> 2-Oxoglutarate + Ammonia + NADH + H+ (R00243, EC 1.4.1.3). Catalysed by glutamate dehydrogenase (NAD(P)+): PP769_13040.
  L-Glutamate <=> Ammonia + 2-Oxoglutarate. L-Glutamate + NADP+ + H2O <=> 2-Oxoglutarate + Ammonia + NADPH + H+ (R00248, EC 1.4.1.13, 1.4.1.3, 1.4.1.4). Catalysed by glutamate dehydrogenase (NAD(P)+): PP769_13040; glutamate dehydrogenase (NADP+): PP769_04105; glutamate synthase (NADPH) large chain: gltB (PP769_00215); glutamate synthase (NADPH) small chain: PP769_00210.
  L-Glutamine + 2-Oxoglutarate => L-Glutamate. 2 L-Glutamate + NADP+ <=> L-Glutamine + 2-Oxoglutarate + NADPH + H+ (R00114, EC 1.4.1.13). Catalysed by glutamate synthase (NADPH) large chain: gltB; glutamate synthase (NADPH) small chain: PP769_00210.
  L-Glutamate => L-Glutamine. ATP + L-Glutamate + Ammonia <=> ADP + Orthophosphate + L-Glutamine (R00253, EC 6.3.1.2). Catalysed by glutamine synthetase: glnA (PP769_15400).
  L-Glutamine => Ammonia + L-Glutamate. L-Glutamine + H2O <=> L-Glutamate + Ammonia (R00256, EC 3.5.1.2, 6.3.5.5). Catalysed by carbamoyl-phosphate synthase large subunit: carB (PP769_14625); carbamoyl-phosphate synthase small subunit: carA (PP769_14640); phosphoribosylformylglycinamidine synthase subunit PurQ / glutaminase: purQ (PP769_14500).
  L-Glutamine => Carbamoyl phosphate. 2 ATP + L-Glutamine + HCO3- + H2O <=> 2 ADP + Orthophosphate + L-Glutamate + Carbamoyl phosphate (R00575, EC 6.3.5.5). Catalysed by carbamoyl-phosphate synthase large subunit: carB; carbamoyl-phosphate synthase small subunit: carA.
  L-Glutamine => D-Glucosamine 6-phosphate. L-Glutamine + D-Fructose 6-phosphate <=> L-Glutamate + D-Glucosamine 6-phosphate (R00768, EC 2.6.1.16). Catalysed by glutamine---fructose-6-phosphate transaminase (isomerizing): glmS (PP769_09140).
  L-Glutamine => 5-Phosphoribosylamine. 5-Phosphoribosylamine + Diphosphate + L-Glutamate <=> L-Glutamine + 5-Phospho-alpha-D-ribose 1-diphosphate + H2O (R01072, EC 2.4.2.14). Catalysed by amidophosphoribosyltransferase: purF (PP769_14515).
  (S)-1-Pyrroline-5-carboxylate <=> L-Glutamate. (S)-1-Pyrroline-5-carboxylate + NAD+ + 2 H2O <=> L-Glutamate + NADH + H+ (R00707, EC 1.2.1.88). Catalysed by RHH-type transcriptional regulator, proline utilization regulon repressor / proline dehydrogenase / delta 1-pyrroline-5-carboxylate dehydrogenase: PP769_17145.
  (S)-1-Pyrroline-5-carboxylate <=> L-Glutamate. (S)-1-Pyrroline-5-carboxylate + NADP+ + 2 H2O <=> L-Glutamate + NADPH + H+ (R00708, EC 1.2.1.88). Catalysed by RHH-type transcriptional regulator, proline utilization regulon repressor / proline dehydrogenase / delta 1-pyrroline-5-carboxylate dehydrogenase: PP769_17145.
  Pyruvate => L-Alanine. L-Alanine + NAD+ + H2O <=> Pyruvate + Ammonia + NADH + H+ (R00396, EC 1.4.1.1). Catalysed by alanine dehydrogenase: ald (PP769_15515).
  L-Aspartate <=> Oxaloacetate. L-Aspartate + 2-Oxoglutarate <=> Oxaloacetate + L-Glutamate (R00355, EC 2.6.1.1). Catalysed by aspartate aminotransferase: PP769_15000.
  L-Aspartate => Oxaloacetate. L-Aspartate + H2O + Oxygen <=> Oxaloacetate + Ammonia + Hydrogen peroxide (R00357, EC 1.4.3.16). Catalysed by L-aspartate oxidase: nadB (PP769_01765).
  L-Asparagine => L-Aspartate. L-Asparagine + H2O <=> L-Aspartate + Ammonia (R00485, EC 3.5.1.1). Catalysed by L-asparaginase / beta-aspartyl-peptidase: PP769_02735.
  L-Aspartate <=> L-Asparagine. ATP + L-Aspartate + L-Glutamine + H2O <=> AMP + Diphosphate + L-Asparagine + L-Glutamate (R00578, EC 6.3.5.4). Catalysed by asparagine synthase (glutamine-hydrolysing): asnB (PP769_04130), PP769_10465, asnB (PP769_18385), asnB (PP769_19510), asnB (PP769_19535).
  L-Aspartate => N6-(1,2-Dicarboxyethyl)-AMP. GTP + IMP + L-Aspartate <=> GDP + Orthophosphate + N6-(1,2-Dicarboxyethyl)-AMP (R01135, EC 6.3.4.4). Catalysed by adenylosuccinate synthase: PP769_01315.
  N6-(1,2-Dicarboxyethyl)-AMP => Fumarate. N6-(1,2-Dicarboxyethyl)-AMP <=> Fumarate + AMP (R01083, EC 4.3.2.2). Catalysed by adenylosuccinate lyase: purB (PP769_14485).
  L-Aspartate => N-Carbamoyl-L-aspartate. Carbamoyl phosphate + L-Aspartate <=> Orthophosphate + N-Carbamoyl-L-aspartate (R01397, EC 2.1.3.2). Catalysed by aspartate carbamoyltransferase catalytic subunit: PP769_14655.
  L-Aspartate => N-(L-Arginino)succinate. ATP + L-Citrulline + L-Aspartate <=> AMP + Diphosphate + N-(L-Arginino)succinate (R01954, EC 6.3.4.5). Catalysed by argininosuccinate synthase: PP769_04480.
  N-(L-Arginino)succinate => Fumarate. N-(L-Arginino)succinate <=> Fumarate + L-Arginine (R01086, EC 4.3.2.1). Catalysed by argininosuccinate lyase: argH (PP769_03645).
